# Protein homeostasis > protein quality control > ER Quality Control (ERQC) machinery > calnexin/calreticulin chaperone system > CNX-CRT cycle > lectin chaperone (CNX)

Organism: Quercus lobata
Source: MapMan bin assignment (PLAZA 5.0)

Genes assigned to this bin (2):
- LOC115965872 (calnexin homolog)
- LOC115981999 (calnexin homolog 1-like)

Identifier: 19.1.1.1.1.1
Parent bin: Protein homeostasis > protein quality control > ER Quality Control (ERQC) machinery > calnexin/calreticulin chaperone system > CNX-CRT cycle
